Pathway: Pyrimidine metabolism - Streptomonospora nanhaiensis
KEGG pathway snah00240
Organism: Streptomonospora nanhaiensis (Prokaryotes > Bacteria > Actinomycetota > Streptomonospora)
The steps and any description are KEGG's general ones. This genome's genes are matched to them by orthology.
Class: Metabolism > Nucleotide metabolism

[Pyrimidine ribonucleotide biosynthesis, UMP => UDP/UTP,CDP/CTP (module M00052, complete in this genome)]
1) UMP <=> UDP. ATP + UMP <=> ADP + UDP (R00158, EC 2.7.4.22). Catalysed by uridylate kinase: pyrH (OUQ99_26150).
2) UDP <=> UTP. ATP + UDP <=> ADP + UTP (R00156, EC 2.7.4.6). Catalysed by nucleoside-diphosphate kinase: ndk (OUQ99_06900).
3) UTP => CTP. ATP + UTP + Ammonia <=> ADP + Orthophosphate + CTP (R00571, EC 6.3.4.2). Catalysed by CTP synthase: OUQ99_22235. Alternatively: ATP + UTP + L-Glutamine + H2O <=> ADP + Orthophosphate + CTP + L-Glutamate (R00573, EC 6.3.4.2). Catalysed by CTP synthase: OUQ99_22235.
4) CTP <=> CDP. ATP + CDP <=> ADP + CTP (R00570, EC 2.7.4.6). Catalysed by nucleoside-diphosphate kinase: ndk.

[Deoxyribonucleotide biosynthesis, ADP/GDP/CDP/UDP => dATP/dGTP/dCTP/dUTP (module M00053, complete in this genome)]
1) ADP => dADP. dADP + Thioredoxin disulfide + H2O <=> Thioredoxin + ADP (R02017, EC 1.17.4.1). Catalysed by ribonucleoside-diphosphate reductase alpha chain: OUQ99_07270, OUQ99_30195; ribonucleoside-diphosphate reductase beta chain: OUQ99_03245, OUQ99_30190.
2) dADP => dATP. ATP + dADP <=> ADP + dATP (R01137, EC 2.7.4.6). Catalysed by nucleoside-diphosphate kinase: ndk.
3) New starting compound: GDP => dGDP. dGDP + Thioredoxin disulfide + H2O <=> GDP + Thioredoxin (R02019, EC 1.17.4.1). Catalysed by ribonucleoside-diphosphate reductase alpha chain: OUQ99_07270, OUQ99_30195; ribonucleoside-diphosphate reductase beta chain: OUQ99_03245, OUQ99_30190.
4) dGDP => dGTP. ATP + dGDP <=> ADP + dGTP (R01857, EC 2.7.4.6). Catalysed by nucleoside-diphosphate kinase: ndk.
5) New starting compound: CDP => dCDP. dCDP + Thioredoxin disulfide + H2O <=> Thioredoxin + CDP (R02024, EC 1.17.4.1). Catalysed by ribonucleoside-diphosphate reductase alpha chain: OUQ99_07270, OUQ99_30195; ribonucleoside-diphosphate reductase beta chain: OUQ99_03245, OUQ99_30190.
6) dCDP <=> dCTP. ATP + dCDP <=> ADP + dCTP (R02326, EC 2.7.4.6). Catalysed by nucleoside-diphosphate kinase: ndk.
7) New starting compound: UDP => dUDP. dUDP + Thioredoxin disulfide + H2O <=> Thioredoxin + UDP (R02018, EC 1.17.4.1). Catalysed by ribonucleoside-diphosphate reductase alpha chain: OUQ99_07270, OUQ99_30195; ribonucleoside-diphosphate reductase beta chain: OUQ99_03245, OUQ99_30190.
8) dUDP <=> dUTP. ATP + dUDP <=> ADP + dUTP (R02331, EC 2.7.4.6). Catalysed by nucleoside-diphosphate kinase: ndk.

[De novo pyrimidine biosynthesis, glutamine (+ PRPP) => UMP (module M00051, partly present)]
1) L-Glutamine => Carbamoyl phosphate. 2 ATP + L-Glutamine + HCO3- + H2O <=> 2 ADP + Orthophosphate + L-Glutamate + Carbamoyl phosphate (R00575, EC 6.3.5.5). Catalysed by carbamoyl-phosphate synthase large subunit: carB (OUQ99_08690); carbamoyl-phosphate synthase small subunit: carA (OUQ99_08685).
2) Carbamoyl phosphate => N-Carbamoyl-L-aspartate. Carbamoyl phosphate + L-Aspartate <=> Orthophosphate + N-Carbamoyl-L-aspartate (R01397, EC 2.1.3.2). Catalysed by aspartate carbamoyltransferase catalytic subunit: OUQ99_08675.
3) N-Carbamoyl-L-aspartate <=> (S)-Dihydroorotate. (S)-Dihydroorotate + H2O <=> N-Carbamoyl-L-aspartate (R01993, EC 3.5.2.3). Catalysed by dihydroorotase: OUQ99_08680.
4) (S)-Dihydroorotate <=> Orotate. (S)-Dihydroorotate + Quinone <=> Orotate + Hydroquinone (R01868, EC 1.3.5.2). Catalysed by dihydroorotate dehydrogenase: OUQ99_23210. Alternatively: (S)-Dihydroorotate + NAD+ <=> Orotate + H+ + NADH (R01869, EC 1.3.1.14). Catalysed by dihydroorotate dehydrogenase electron transfer subunit: OUQ99_08695; dihydroorotate dehydrogenase (NAD+) catalytic subunit: OUQ99_08700.
5) Orotate + 5-Phospho-alpha-D-ribose 1-diphosphate <=> Orotidine 5'-phosphate. Orotidine 5'-phosphate + Diphosphate <=> Orotate + 5-Phospho-alpha-D-ribose 1-diphosphate (R01870, EC 2.4.2.10). Catalysed by orotate phosphoribosyltransferase: pyrE (OUQ99_30275).
6) Orotidine 5'-phosphate => UMP. Orotidine 5'-phosphate <=> UMP + CO2 (R00965, EC 4.1.1.23). Catalysed by orotidine-5'-phosphate decarboxylase: pyrF (OUQ99_08705).

[Pyrimidine deoxyribonucleotide biosynthesis, UDP => dTTP (module M00938, partly present)]
1) UDP => dUDP. Reaction R02018 (OUQ99_07270, OUQ99_30195, OUQ99_03245, OUQ99_30190), as in step 7 of module M00053.
2) dUDP <=> dUTP. Reaction R02331 (ndk), as in step 8 of module M00053.
3) dUTP => dUMP. dUTP + H2O <=> dUMP + Diphosphate (R02100, EC 3.6.1.23). Catalysed by dUTP diphosphatase: dut (OUQ99_09930).
4) dUMP => dTMP. 5,10-Methylenetetrahydrofolate + dUMP + NADPH + H+ <=> Tetrahydrofolate + dTMP + NADP+ (R06613, EC 2.1.1.148). Catalysed by thymidylate synthase (FAD): thyX (OUQ99_20285).
5) dTMP => dTDP. Reaction R02094. No gene is listed for this step.
6) dTDP <=> dTTP. ATP + dTDP <=> ADP + dTTP (R02093, EC 2.7.4.6). Catalysed by nucleoside-diphosphate kinase: ndk.

[Pyrimidine degradation, uracil => beta-alanine, thymine => 3-aminoisobutanoate (module M00046, partly present)]
1) Uracil <=> 5,6-Dihydrouracil. Reaction R00978 or R00977. No gene is listed for this step.
2) 5,6-Dihydrouracil <=> 3-Ureidopropionate. 5,6-Dihydrouracil + H2O <=> 3-Ureidopropionate (R02269, EC 3.5.2.2). Catalysed by dihydropyrimidinase: hydA (OUQ99_27390).
3) 3-Ureidopropionate => beta-Alanine. 3-Ureidopropionate + H2O <=> beta-Alanine + CO2 + Ammonia (R00905, EC 3.5.1.6). Catalysed by beta-ureidopropionase: OUQ99_27385; beta-ureidopropionase / N-carbamoyl-L-amino-acid hydrolase: OUQ99_09175, OUQ99_21500.
4) New starting compound: Thymine <=> (R)-5,6-Dihydrothymine. Reaction R01415 or R11026. No gene is listed for this step.
5) (R)-5,6-Dihydrothymine <=> (R)-3-Ureidoisobutyrate. (R)-5,6-Dihydrothymine + H2O <=> (R)-3-Ureidoisobutyrate (R03055, EC 3.5.2.2). Catalysed by dihydropyrimidinase: hydA.
6) (R)-3-Ureidoisobutyrate => (R)-3-Amino-2-methylpropanoate. (R)-3-Ureidoisobutyrate + H2O <=> (R)-3-Amino-2-methylpropanoate + CO2 + Ammonia (R04666, EC 3.5.1.6). Catalysed by beta-ureidopropionase: OUQ99_27385; beta-ureidopropionase / N-carbamoyl-L-amino-acid hydrolase: OUQ99_09175, OUQ99_21500.

[Further reactions]
* Uracil => (Z)-3-Ureidoacrylate peracid. Uracil + Reduced FMN + Oxygen <=> (Z)-3-Ureidoacrylate peracid + FMN (R09936, EC 1.14.99.46). Catalysed by pyrimidine oxygenase: OUQ99_29520.
* 3-Oxopropanoate => 3-Hydroxypropanoate. 3-Hydroxypropanoate + NADP+ <=> 3-Oxopropanoate + NADPH + H+ (R09289, EC 1.1.1.-). Catalysed by 3-hydroxypropanoate dehydrogenase: OUQ99_04805.
* Uracil => UMP. UMP + Diphosphate <=> Uracil + 5-Phospho-alpha-D-ribose 1-diphosphate (R00966, EC 2.4.2.9). Catalysed by uracil phosphoribosyltransferase: upp (OUQ99_31180); pyrimidine operon attenuation protein / uracil phosphoribosyltransferase: pyrR (OUQ99_08670).
* UMP => Uridine. UMP + H2O <=> Uridine + Orthophosphate (R00963, EC 3.1.3.5). Catalysed by 5'-nucleotidase: OUQ99_10510.
* dUMP => Deoxyuridine. dUMP + H2O <=> Deoxyuridine + Orthophosphate (R02102, EC 3.1.3.5). Catalysed by 5'-nucleotidase: OUQ99_10510.
* Deoxyuridine => dUMP. ATP + Deoxyuridine <=> ADP + dUMP (R02099, EC 2.7.1.21). Catalysed by thymidine kinase: OUQ99_26605.
* Deoxyuridine <=> Uracil. Deoxyuridine + Orthophosphate <=> Uracil + 2-Deoxy-D-ribose 1-phosphate (R02484, EC 2.4.2.4). Catalysed by thymidine phosphorylase: OUQ99_08095.
* dTMP => Thymidine. dTMP + H2O <=> Thymidine + Orthophosphate (R01569, EC 3.1.3.5). Catalysed by 5'-nucleotidase: OUQ99_10510.
* Thymidine => dTMP. ATP + Thymidine <=> ADP + dTMP (R01567, EC 2.7.1.21). Catalysed by thymidine kinase: OUQ99_26605.
* Thymidine <=> Thymine + 2-Deoxy-D-ribose 1-phosphate. Thymidine + Orthophosphate <=> Thymine + 2-Deoxy-D-ribose 1-phosphate (R01570, EC 2.4.2.4). Catalysed by thymidine phosphorylase: OUQ99_08095.
* CMP => Cytidine. CMP + H2O <=> Cytidine + Orthophosphate (R00511, EC 3.1.3.5). Catalysed by 5'-nucleotidase: OUQ99_10510.
* CMP <=> CDP. ATP + CMP <=> ADP + CDP (R00512, EC 2.7.4.25). Catalysed by CMP/dCMP kinase: cmk (OUQ99_22185).
* dCMP => Deoxycytidine. dCMP + H2O <=> Deoxycytidine + Orthophosphate (R01664, EC 3.1.3.5). Catalysed by 5'-nucleotidase: OUQ99_10510.
* dCMP <=> dCDP. ATP + dCMP <=> ADP + dCDP (R01665, EC 2.7.4.25). Catalysed by CMP/dCMP kinase: cmk.
* 2'-Deoxy-5-hydroxymethylcytidine-5'-diphosphate => 2'-Deoxy-5-hydroxymethylcytidine-5'-triphosphate. 2'-Deoxy-5-hydroxymethylcytidine-5'-diphosphate + ATP <=> 2'-Deoxy-5-hydroxymethylcytidine-5'-triphosphate + ADP (R00139, EC 2.7.4.6). Catalysed by nucleoside-diphosphate kinase: ndk.
* Deoxycytidine => Deoxyuridine. Deoxycytidine + H2O <=> Deoxyuridine + Ammonia (R02485, EC 3.5.4.5). Catalysed by cytidine deaminase: OUQ99_08090.
* dCTP => dUTP. dCTP + H2O <=> dUTP + Ammonia (R02325, EC 3.5.4.13). Catalysed by dCTP deaminase: dcd (OUQ99_29750).
* Cytidine => Uridine. Cytidine + H2O <=> Uridine + Ammonia (R01878, EC 3.5.4.5). Catalysed by cytidine deaminase: OUQ99_08090.

[Modules complete in this genome]
* Pyrimidine ribonucleotide biosynthesis, UMP => UDP/UTP,CDP/CTP (M00052)
* Deoxyribonucleotide biosynthesis, ADP/GDP/CDP/UDP => dATP/dGTP/dCTP/dUTP (M00053)
